Pathway: Toluene degradation - Streptomyces californicus
KEGG pathway scal00623
Organism: Streptomyces californicus (Prokaryotes > Bacteria > Actinomycetota > Streptomyces)
Projected from a reference pathway through KEGG orthologs, so not all of it need apply to this organism.
Only part of this genome's gene assignments is listed here.
Class: Metabolism > Xenobiotics biodegradation and metabolism

## Reactions
- Benzyl alcohol => Benzaldehyde. Benzyl alcohol + NAD+ <=> Benzaldehyde + NADH + H+ (R01763, EC 1.1.1.90). Catalysed by aryl-alcohol dehydrogenase: I6J39_02785.
